One subsystem of Path2Models BMID000000141541, a genome-scale metabolic model of Drosophila willistoni: 14 reactions and 31 genes.
The model assigns no subsystems; reactions are grouped by the KEGG pathway of their KEGG reaction, so a group may be only a fragment of its pathway. Arrows are two-way because the pipeline did not curate directions.

reaction | equation | compartment | EC | gene rule | PMID
Butanoyl-CoA:oxygen 2-oxidoreductase | H(+) + crotonoyl-CoA(4-) + FADH2 ⇌ H(+) + butanoyl-CoA + FAD | intracellular | 1.3.3.6, 1.3.8.1, 1.3.8.7, 1.3.99.-, 1.3.99.2, 1.3.99.3 | LOC6645938 or Arc42 or Mcad or Acox3 or Acox57D-p or Acox57D-d or ACOX1 or LOC6641521 or LOC6648431 | -
Butanoyl-CoA:(acceptor) 2,3-oxidoreductase | H(+) + NADH(2-) + crotonoyl-CoA(4-) ⇌ butanoyl-CoA + NAD(+) | intracellular | 1.3.1.44, 1.3.8.1, 1.3.99.2 | Arc42 or Acox3 or LOC6645938 or Acox57D-p or Acox57D-d or ACOX1 or LOC6641521 or Mcad or LOC6648431 | -
(S)-3-Hydroxybutanoyl-CoA hydro-lyase | H2O + crotonoyl-CoA(4-) ⇌ (S)-3-hydroxybutanoyl-CoA(4-) | intracellular | 4.2.1.-, 4.2.1.116, 4.2.1.17, 4.2.1.55 | Echs1 or Mtpalpha | -
succinyl-CoA:acetoacetate CoA-transferase | acetoacetate + succinyl-CoA(5-) ⇌ acetoacetyl-CoA(4-) + succinate(2-) | intracellular | 2.8.3.5 | SCOT | -
Acetyl-CoA:acetyl-CoA C-acetyltransferase | CoA + acetoacetyl-CoA(4-) ⇌ 2 acetyl-CoA(4-) | intracellular | 2.3.1.16, 2.3.1.9 | Acat1 or Acat2 | -
acetyl-CoA:acetoacetyl-CoA C-acetyltransferase (thioester-hydrolysing, carboxymethyl-forming) | H(+) + CoA + (3S)-3-hydroxy-3-methylglutaryl-CoA(5-) ⇌ acetoacetyl-CoA(4-) + H2O + acetyl-CoA(4-) | intracellular | 2.3.3.10, 4.1.3.5 | LOC6640241 | -
(S)-3-hydroxy-3-methylglutaryl-CoA acetoacetate-lyase (acetyl-CoA-forming) | acetoacetate + acetyl-CoA(4-) ⇌ (3S)-3-hydroxy-3-methylglutaryl-CoA(5-) | intracellular | 4.1.3.4 | LOC6643613 | -
Acetyl-CoA:formate C-acetyltransferase | CoA + pyruvate ⇌ acetyl-CoA(4-) + formate | intracellular | 1.97.1.4, 2.3.1.54 | Pdhb or LOC6645678 or muc or LOC6648400 or LOC6648399 | -
pyruvate:ferredoxin 2-oxidoreductase (CoA-acetylating) | H(+) + CO(2) + reduced ferredoxin + acetyl-CoA(4-) ⇌ CoA + oxidized ferredoxin + pyruvate | intracellular | 1.2.7.-, 1.2.7.1 | Pdhb or LOC6645678 or muc or LOC6648400 or LOC6648399 | -
4-aminobutyrate transaminase (pyruvate dependent) | 4-oxobutanoate + L-alanine zwitterion ⇌ 4-aminobutanoate + pyruvate | intracellular | 2.6.1.-, 2.6.1.96 | Gabat | -
4-aminobutanoate:2-oxoglutarate aminotransferase | 4-oxobutanoate + L-glutamate ⇌ 4-aminobutanoate + 2-oxoglutarate | intracellular | 2.6.1.19 | Gabat | -
L-glutamate 1-carboxy-lyase (4-aminobutanoate-forming) | H(+) + L-glutamate ⇌ CO(2) + 4-aminobutanoate | intracellular | 4.1.1.15, 4.1.1.19 | Gad1 or black | -
2-Hydroxyglutarate:(acceptor) 2-oxidoreductase | H(+) + 2-hydroxyglutarate(2-) + FAD ⇌ H(+) + 2-oxoglutarate + FADH2 | intracellular | 1.1.99.2 | L2HGDH | -
Succinate:ubiquinone oxidoreductase | succinate(2-) + Ubiquinone ⇌ Ubiquinol + fumarate(2-) | intracellular | 1.3.5.1 | SdhC or SdhCL or SdhB or SdhA or SdhD or SdhBL | -

Genes: SdhC, SdhCL, SdhB, SdhA, SdhD, SdhBL, LOC6645938, Arc42, Mcad, Acox3, Acox57D-p, Acox57D-d, ACOX1, LOC6641521, LOC6648431, Echs1, Mtpalpha, Acat1, Acat2, LOC6640241, LOC6643613, SCOT, Gabat, Gad1, black, L2HGDH, Pdhb, LOC6645678, muc, LOC6648400, LOC6648399

Subsystem: Butanoate metabolism